L484_022132 targets
Morus notabilis, PlantRegMap

Method: promoter scan with the factor's binding motif, no further support

Genes with the motif in their promoter (727):
40S, F-box/WD-40, G-type, L484_000031, L484_000108, L484_000132, L484_000163, L484_000167, L484_000168, L484_000193, L484_000205, L484_000206, L484_000230, L484_000272, L484_000286, L484_000327, L484_000339, L484_000343, L484_000351, L484_000454, L484_000481, L484_000489, L484_000528, L484_000553, L484_000590,
L484_000816, L484_000843, L484_000890, L484_000989, L484_001109, L484_001172, L484_001268, L484_001292, L484_001406, L484_001425, L484_001497, L484_001532, L484_001603, L484_001663, L484_001742, L484_001756, L484_001846, L484_001875, L484_001880, L484_001881, L484_001895, L484_001907, L484_001911, L484_001987, L484_002000,
L484_002045, L484_002063, L484_002111, L484_002120, L484_002153, L484_002168, L484_002251, L484_002311, L484_002340, L484_002371, L484_002373, L484_002382, L484_002451, L484_002469, L484_002486, L484_002502, L484_002522, L484_002570, L484_002577, L484_002588, L484_002604, L484_002610, L484_002667, L484_002771, L484_002790,
L484_002797, L484_002872, L484_002927, L484_002984, L484_003013, L484_003085, L484_003148, L484_003194, L484_003238, L484_003261, L484_003298, L484_003317, L484_003342, L484_003365, L484_003375, L484_003458, L484_003466, L484_003487, L484_003526, L484_003545, L484_003554, L484_003613, L484_003679, L484_003734, L484_003767,
L484_003864, L484_003866, L484_003927, L484_003930, L484_003996, L484_004011, L484_004046, L484_004060, L484_004073, L484_004094, L484_004149, L484_004175, L484_004285, L484_004299, L484_004312, L484_004331, L484_004368, L484_004385, L484_004386, L484_004391, L484_004405, L484_004425, L484_004519, L484_004522, L484_004581,
L484_004582, L484_004614, L484_004639, L484_004654, L484_004715, L484_004790, L484_004799, L484_004818, L484_004820, L484_004824, L484_004840, L484_004945, L484_004951, L484_005099, L484_005120, L484_005121, L484_005123, L484_005201, L484_005375, L484_005386, L484_005414, L484_005448, L484_005524, L484_005574, L484_005630,
L484_005695, L484_005728, L484_005732, L484_005742, L484_005815, L484_005908, L484_005914, L484_005962, L484_005967, L484_005969, L484_006011, L484_006084, L484_006090, L484_006091, L484_006142, L484_006181, L484_006218, L484_006236, L484_006240, L484_006386, L484_006388, L484_006408, L484_006489, L484_006560, L484_006575,
L484_006597, L484_006627, L484_006678, L484_006767, L484_006783, L484_006805, L484_006814, L484_006899, L484_006903, L484_006905, L484_006949, L484_006956, L484_006963, L484_007175, L484_007207, L484_007246, L484_007247, L484_007260, L484_007288, L484_007344, L484_007459, L484_007527, L484_007530, L484_007623, L484_007685,
L484_007731, L484_007772, L484_007803, L484_007841, L484_007910, L484_007913, L484_007926, L484_007940, L484_007999, L484_008023, L484_008074, L484_008088, L484_008194, L484_008269, L484_008296, L484_008400, L484_008411, L484_008524, L484_008531, L484_008599, L484_008662, L484_008678, L484_008719, L484_008720, L484_008731,
L484_008749, L484_008766, L484_008768, L484_008825, L484_008917, L484_008948, L484_008956, L484_008978, L484_009025, L484_009045, L484_009077, L484_009078, L484_009148, L484_009160, L484_009162, L484_009237, L484_009245, L484_009266, L484_009302, L484_009305, L484_009382, L484_009536, L484_009543, L484_009580, L484_009667,
L484_009726, L484_009825, L484_009878, L484_009879, L484_009884, L484_009941, L484_009977, L484_009994, L484_010047, L484_010049, L484_010067, L484_010088, L484_010102, L484_010129, L484_010185, L484_010197, L484_010255, L484_010266, L484_010311, L484_010400, L484_010430, L484_010448, L484_010461, L484_010477, L484_010555,
L484_010574, L484_010577, L484_010618, L484_010717, L484_010718, L484_010782, L484_010793, L484_010837, L484_010901, L484_010913, L484_010916, L484_010950, L484_011071, L484_011082, L484_011093, L484_011154, L484_011198, L484_011217, L484_011382, L484_011386, L484_011387, L484_011444, L484_011503, L484_011539, L484_011568,
L484_011586, L484_011635, L484_011677, L484_011712, L484_011760, L484_011771, L484_011792, L484_011827, L484_011904, L484_011917, L484_012038, L484_012041, L484_012055, L484_012062, L484_012080, L484_012084, L484_012090, L484_012131, L484_012294, L484_012297, L484_012333, L484_012368, L484_012388, L484_012455, L484_012461,
L484_012487, L484_012502, L484_012524, L484_012574, L484_012591, L484_012684, L484_012688, L484_012705, L484_012743, L484_012787, L484_012791, L484_012794, L484_012796, L484_012812, L484_012925, L484_012950, L484_012983, L484_013051, L484_013072, L484_013075, L484_013189, L484_013220, L484_013229, L484_013272, L484_013276,
L484_013278, L484_013354, L484_013358, L484_013412, L484_013413, L484_013530, L484_013537, L484_013570, L484_013651, L484_013652, L484_013684, L484_013714, L484_013740, L484_013759, L484_013766, L484_013843, L484_013881, L484_013889, L484_013903, L484_013914, L484_013947, L484_014030, L484_014039, L484_014065, L484_014087,
L484_014134, L484_014323, L484_014339, L484_014361, L484_014418, L484_014421, L484_014449, L484_014513, L484_014519, L484_014544, L484_014552, L484_014618, L484_014672, L484_014682, L484_014746, L484_014757, L484_014774, L484_014775, L484_014781, L484_014801, L484_014840, L484_014865, L484_014868, L484_014911, L484_015006,
L484_015024, L484_015025, L484_015079, L484_015095, L484_015108, L484_015154, L484_015272, L484_015316, L484_015318, L484_015340, L484_015363, L484_015373, L484_015455, L484_015493, L484_015529, L484_015671, L484_015673, L484_015707, L484_015763, L484_015805, L484_015808, L484_015836, L484_015865, L484_015867, L484_015960,
L484_015984, L484_016143, L484_016159, L484_016182, L484_016328, L484_016342, L484_016376, L484_016404, L484_016441, L484_016456, L484_016545, L484_016567, L484_016583, L484_016587, L484_016616, L484_016694, L484_016700, L484_016702, L484_016711, L484_016720, L484_016877, L484_016887, L484_017110, L484_017142, L484_017206,
L484_017215, L484_017264, L484_017363, L484_017392, L484_017415, L484_017427, L484_017539, L484_017617, L484_017628, L484_017649, L484_017773, L484_017799, L484_017812, L484_017876, L484_017895, L484_017904, L484_017939, L484_017957, L484_018059, L484_018066, L484_018091, L484_018158, L484_018273, L484_018381, L484_018449,
L484_018453, L484_018465, L484_018466, L484_018498, L484_018512, L484_018617, L484_018636, L484_018699, L484_018700, L484_018709, L484_018712, L484_018766, L484_018779, L484_018794, L484_018841, L484_018901, L484_019026, L484_019107, L484_019129, L484_019131, L484_019157, L484_019166, L484_019257, L484_019359, L484_019471,
L484_019509, L484_019525, L484_019613, L484_019629, L484_019687, L484_019723, L484_019735, L484_019742, L484_019746, L484_019809, L484_019905, L484_019940, L484_019951, L484_019977, L484_019990, L484_020052, L484_020108, L484_020133, L484_020155, L484_020164, L484_020184, L484_020264, L484_020279, L484_020303, L484_020313,
L484_020315, L484_020433, L484_020574, L484_020579, L484_020584, L484_020651, L484_020738, L484_020740, L484_020771, L484_020870, L484_020878, L484_020945, L484_020951, L484_020966, L484_021031, L484_021084, L484_021187, L484_021218, L484_021258, L484_021259, L484_021296, L484_021322, L484_021428, L484_021535, L484_021590,
L484_021613, L484_021683, L484_021730, L484_021750, L484_021764, L484_021790, L484_021822, L484_021834, L484_021959, L484_021971, L484_022027, L484_022048, L484_022080, L484_022081, L484_022146, L484_022160, L484_022161, L484_022188, L484_022219, L484_022296, L484_022301, L484_022324, L484_022392, L484_022440, L484_022442,
L484_022484, L484_022535, L484_022565, L484_022574, L484_022579, L484_022625, L484_022738, L484_022786, L484_022806, L484_022807, L484_022809, L484_022863, L484_022900, L484_022901, L484_022952, L484_022980, L484_023083, L484_023095, L484_023161, L484_023190, L484_023238, L484_023257, L484_023265, L484_023269, L484_023333,
L484_023349, L484_023495, L484_023498, L484_023523, L484_023527, L484_023541, L484_023607, L484_023622, L484_023663, L484_023731, L484_023772, L484_023806, L484_023910, L484_023926, L484_023965, L484_023982, L484_024074, L484_024098, L484_024314, L484_024348, L484_024390, L484_024391, L484_024412, L484_024420, L484_024430,
L484_024463, L484_024493, L484_024507, L484_024585, L484_024590, L484_024608, L484_024641, L484_024730, L484_024741, L484_024751, L484_024754, L484_024835, L484_024854, L484_024883, L484_024899, L484_024900, L484_024964, L484_024984, L484_025011, L484_025134, L484_025161, L484_025164, L484_025217, L484_025236, L484_025304,
L484_025313, L484_025380, L484_025432, L484_025445, L484_025460, L484_025473, L484_025578, L484_025582, L484_025685, L484_025709, L484_025720, L484_025774, L484_025776, L484_025823, L484_025847, L484_025853, L484_025897, L484_025952, L484_026097, L484_026102, L484_026121, L484_026160, L484_026245, L484_026297, L484_026369,
L484_026398, L484_026440, L484_026541, L484_026547, L484_026575, L484_026587, L484_026634, L484_026642, L484_026650, L484_026695, L484_026702, L484_026787, L484_026803, L484_026821, L484_026952, L484_026979, L484_027000, L484_027001, L484_027025, L484_027027, L484_027032, L484_027079, L484_027099, L484_027102, L484_027146,
L484_027161, L484_027165, L484_027215, L484_027220, L484_027263, L484_027279, L484_027409, L484_027492, L484_027603, L484_027738, L484_027763, L484_027768, L484_027770, L484_027840, L484_027856, L484_027865, L484_027871, L484_027919, L484_027930, L484_027936, L484_027958, L484_027969, L484_027995, L484_028009, L484_028089,
L484_028102, Probable
